A KEGG organism pathway
Organism: Desulfomicrobium baculatum (Prokaryotes > Bacteria > Thermodesulfobacteriota > Desulfomicrobium)
Genes are placed on KEGG's reference pathway by orthology. The organism may not use every step.

## Reaction sequence 1
1) D-Fructose 6-phosphate => D-Glucosamine 6-phosphate. L-Glutamine + D-Fructose 6-phosphate <=> L-Glutamate + D-Glucosamine 6-phosphate (R00768, EC 2.6.1.16). Catalysed by glutamine---fructose-6-phosphate transaminase (isomerizing): Dbac_2833.
2) D-Glucosamine 6-phosphate <=> alpha-D-Glucosamine 1-phosphate. alpha-D-Glucosamine 1-phosphate <=> D-Glucosamine 6-phosphate (R02060, EC 5.4.2.10). Catalysed by phosphoglucosamine mutase: Dbac_0257.
3) alpha-D-Glucosamine 1-phosphate => N-Acetyl-alpha-D-glucosamine 1-phosphate. Acetyl-CoA + alpha-D-Glucosamine 1-phosphate <=> CoA + N-Acetyl-alpha-D-glucosamine 1-phosphate (R05332, EC 2.3.1.157). Catalysed by bifunctional UDP-N-acetylglucosamine pyrophosphorylase / glucosamine-1-phosphate N-acetyltransferase: Dbac_3368.
4) N-Acetyl-alpha-D-glucosamine 1-phosphate => UDP-N-acetyl-alpha-D-glucosamine. UTP + N-Acetyl-alpha-D-glucosamine 1-phosphate <=> Diphosphate + UDP-N-acetyl-alpha-D-glucosamine (R00416, EC 2.7.7.23). Catalysed by bifunctional UDP-N-acetylglucosamine pyrophosphorylase / glucosamine-1-phosphate N-acetyltransferase: Dbac_3368.
5) UDP-N-acetyl-alpha-D-glucosamine => UDP-N-acetyl-3-(1-carboxyvinyl)-D-glucosamine. Phosphoenolpyruvate + UDP-N-acetyl-alpha-D-glucosamine <=> UDP-N-acetyl-3-(1-carboxyvinyl)-D-glucosamine + Orthophosphate (R00660, EC 2.5.1.7). Catalysed by UDP-N-acetylglucosamine 1-carboxyvinyltransferase: Dbac_1547.
6) UDP-N-acetyl-3-(1-carboxyvinyl)-D-glucosamine => UDP-N-acetylmuramate. UDP-N-acetylmuramate + NAD+ <=> UDP-N-acetyl-3-(1-carboxyvinyl)-D-glucosamine + NADH + H+ (R03191, EC 1.3.1.98). Catalysed by UDP-N-acetylmuramate dehydrogenase: Dbac_3186. Alternatively: UDP-N-acetylmuramate + NADP+ <=> UDP-N-acetyl-3-(1-carboxyvinyl)-D-glucosamine + NADPH + H+ (R03192, EC 1.3.1.98). Catalysed by UDP-N-acetylmuramate dehydrogenase: Dbac_3186.

## Reaction sequence 2
1) alpha-D-Glucose => alpha-D-Glucose 6-phosphate. ATP + alpha-D-Glucose <=> ADP + alpha-D-Glucose 6-phosphate (R01786, EC 2.7.1.2). Catalysed by glucokinase: Dbac_0546.
2) alpha-D-Glucose 6-phosphate <=> D-Glucose 1-phosphate. D-Glucose 1-phosphate <=> alpha-D-Glucose 6-phosphate (R00959, EC 5.4.2.2). Catalysed by phosphoglucomutase: Dbac_0755.
3) D-Glucose 1-phosphate <=> UDP-glucose. UTP + D-Glucose 1-phosphate <=> Diphosphate + UDP-glucose (R00289, EC 2.7.7.9). Catalysed by UTP--glucose-1-phosphate uridylyltransferase: Dbac_0258, Dbac_1508.

## Reaction sequence 3
1) D-Fructose 6-phosphate <=> D-Mannose 6-phosphate. D-Mannose 6-phosphate <=> D-Fructose 6-phosphate (R00772, EC 5.3.1.8). Catalysed by mannose-1-phosphate guanylyltransferase / mannose-6-phosphate isomerase: Dbac_1784, Dbac_2559.
2) D-Mannose 6-phosphate <=> D-Mannose 1-phosphate (R01818, EC 5.4.2.8). Catalysed by phosphomannomutase: Dbac_2255.
3) D-Mannose 1-phosphate <=> GDP-mannose. GTP + D-Mannose 1-phosphate <=> Diphosphate + GDP-mannose (R00885, EC 2.7.7.13). Catalysed by mannose-1-phosphate guanylyltransferase / mannose-6-phosphate isomerase: Dbac_1784, Dbac_2559.
4) GDP-mannose => GDP-4-dehydro-6-deoxy-D-mannose. GDP-mannose <=> GDP-4-dehydro-6-deoxy-D-mannose + H2O (R00888, EC 4.2.1.47). Catalysed by GDPmannose 4,6-dehydratase: Dbac_2561, Dbac_3251, Dbac_3269.
5) GDP-4-dehydro-6-deoxy-D-mannose => GDP-4-amino-4,6-dideoxy-alpha-D-mannose. GDP-4-amino-4,6-dideoxy-alpha-D-mannose + 2-Oxoglutarate <=> GDP-4-dehydro-6-deoxy-D-mannose + L-Glutamate (R10460, EC 2.6.1.102). Catalysed by perosamine synthetase: Dbac_2215.

## Reaction sequence 4
1) UDP-glucose => UDP-glucuronate. UDP-glucose + H2O + 2 NAD+ <=> UDP-glucuronate + 2 NADH + 2 H+ (R00286, EC 1.1.1.22). Catalysed by UDPglucose 6-dehydrogenase: Dbac_1843.
2) UDP-glucuronate <=> UDP-D-galacturonate (R01385, EC 5.1.3.6). Catalysed by UDP-glucuronate 4-epimerase: Dbac_3039.

## Further reactions
UDP-glucuronate => UDP-D-xylose. UDP-glucuronate <=> UDP-D-xylose + CO2 (R01384, EC 4.1.1.35). Catalysed by UDP-glucuronate decarboxylase: Dbac_0129.
UDP-glucose <=> UDP-alpha-D-galactose (R00291, EC 5.1.3.2). Catalysed by UDP-glucose 4-epimerase: Dbac_0489, Dbac_3287.
UDP-N-acetyl-alpha-D-glucosamine <=> UDP-N-acetyl-D-galactosamine (R00418, EC 5.1.3.7). Catalysed by UDP-N-acetylglucosamine/UDP-N-acetyl-alpha-D-glucosaminouronate 4-epimerase: Dbac_1464.
Chitobiose => N-Acetyl-D-glucosamine. Chitobiose + H2O <=> 2 N-Acetyl-D-glucosamine (R00022, EC 3.2.1.52). Catalysed by beta-N-acetylhexosaminidase: Dbac_2928.
alpha-D-Glucose 6-phosphate <=> beta-D-Fructose 6-phosphate (R02740, EC 5.3.1.9). Catalysed by glucose-6-phosphate isomerase: Dbac_2986.
alpha-D-Glucose 6-phosphate <=> D-Fructose 6-phosphate (R13199, EC 5.3.1.9). Catalysed by glucose-6-phosphate isomerase: Dbac_2986.
D-Glucose 1-phosphate <=> CDP-glucose. CTP + D-Glucose 1-phosphate <=> Diphosphate + CDP-glucose (R00956, EC 2.7.7.33). Catalysed by glucose-1-phosphate cytidylyltransferase: Dbac_1873.
D-Glucose 1-phosphate => dTDP-glucose. dTTP + D-Glucose 1-phosphate <=> Diphosphate + dTDP-glucose (R02328, EC 2.7.7.24). Catalysed by glucose-1-phosphate thymidylyltransferase: Dbac_2558, Dbac_3118.
D-Mannose => D-Mannose 6-phosphate. Protein N(pi)-phospho-L-histidine + D-Mannose <=> Protein histidine + D-Mannose 6-phosphate (R02630, EC 2.7.1.191). Catalysed by mannose PTS system EIIA component: Dbac_0146; mannose PTS system EIID component: Dbac_3313.
D-Fructose => D-Fructose 6-phosphate. ATP + D-Fructose <=> ADP + D-Fructose 6-phosphate (R00760, EC 2.7.1.4). Catalysed by fructokinase: Dbac_2911.

## Compounds on the reference map, across all species
UDP-glucose; D-Glucose; UDP-N-acetyl-alpha-D-glucosamine; UDP-alpha-D-galactose; D-Fructose 6-phosphate; D-Fructose; GDP-mannose; D-Glucose 1-phosphate; N-Acetyl-D-glucosamine; D-Mannose; UDP-glucuronate; D-Xylose; UDP-D-xylose; D-Glucuronate; UDP-N-acetyl-D-galactosamine; D-Arabinose; L-Arabinose; alpha-D-Glucose; D-Mannose 6-phosphate; GDP-L-fucose; D-Glucosamine; D-Galacturonate; D-Glucosamine 6-phosphate; N-Acetyl-D-glucosamine 6-phosphate; GDP-glucose; alpha-D-Galactose 1-phosphate; Chitin; ADP-glucose; CDP-glucose; UDP-D-galacturonate; D-Mannose 1-phosphate; N-Acetyl-D-mannosamine; alpha-D-Glucose 6-phosphate; Pectin; Chitosan; dTDP-glucose; UDP-L-arabinose; GDP-D-mannuronate; alpha-D-Galactose; L-Fucose; UDP-N-acetylmuramate; N-Acetyl-D-galactosamine; UDP-N-acetyl-D-mannosamine; UDP-apiose; Chitobiose; D-Galactosamine; GDP-L-galactose; 1,4-beta-D-Xylan; Arabinan; N-Acetylmuramate; L-Fucose 1-phosphate; UDP-alpha-D-galactofuranose; alpha-D-Xylose 1-phosphate; beta-L-Arabinose 1-phosphate; 1-Phospho-alpha-D-galacturonate; N-Acetyl-D-mannosamine 6-phosphate; N-Acetyl-alpha-D-glucosamine 1-phosphate; UDP-N-acetyl-3-(1-carboxyvinyl)-D-glucosamine; D-Glucuronate 1-phosphate; D-Glucosaminide; alpha-D-Glucosamine 1-phosphate; N-Acetyl-D-galactosamine 6-phosphate; D-Galactosamine 6-phosphate; UDP-6-sulfoquinovose; GDP-L-gulose; alpha-D-Arabinopyranose 1-phosphate; N-Acetylmuramic acid 6-phosphate; GDP-D-arabinopyranose; N-Acetyl-alpha-D-galactosamine 1-phosphate; UDP-L-arabinofuranose; 1,6-Anhydro-N-acetyl-beta-muramate; N-Acetylmuramic acid alpha-1-phosphate; alpha-D-Galactosamine 1-phosphate

This pathway is Amino sugar and nucleotide sugar metabolism - Desulfomicrobium baculatum.
KEGG pathway dba00520
Class: Metabolism > Glycan biosynthesis and metabolism

## Modules complete in this genome
UDP-Glc biosynthesis, Glc => UDP-Glc (M00549)
UDP-GlcNAc biosynthesis, prokaryotes, Fru-6P => UDP-GlcNAc (M00909)
UDP-MurNAc biosynthesis, Fru-6P => UDP-MurNAc (M00995)
UDP-GlcA/GalA biosynthesis, UDP-Glc => UDP-GlcA => UDP-GalA (M00999)
GDP-D-Rha4N biosynthesis, Fru-6P => GDP-D-Rha4N (M01006)
GDP-Man biosynthesis, Fru-6P => GDP-Man (M01000)

## Related pathways
Glycolysis / Gluconeogenesis; Pentose and glucuronate interconversions; Fructose and mannose metabolism; Galactose metabolism; Ascorbate and aldarate metabolism; Starch and sucrose metabolism; Streptomycin biosynthesis; Polyketide sugar unit biosynthesis; Acarbose and validamycin biosynthesis; Lipopolysaccharide biosynthesis; Biosynthesis of various nucleotide sugars; Peptidoglycan biosynthesis
